EMBL GEMs Anaerobacillus alkalilacustris DSM 18345: Transport, extracellular
Organism: Anaerobacillus alkalilacustris DSM 18345
33 reactions and 26 genes.
The model file names no subsystems; reactions are grouped by the subsystem or pathway that their identifiers have in BiGG, VMH, KEGG or MetaCyc, so a group may be only a fragment of its pathway.

1. 4 aminobutyrate reversible transport in via proton symport
   4-Aminobutanoate [extracellular space] + H+ [extracellular space] <-> 4-Aminobutanoate [cytosol] + H+ [cytosol]
   Genes: WP_071308522.1

2. Acetaldehyde reversible transport
   Acetaldehyde [extracellular space] <-> Acetaldehyde [cytosol]
   Genes: none (spontaneous)

3. 2 oxoglutarate reversible transport via symport
   2-Oxoglutarate [extracellular space] + H+ [extracellular space] <-> 2-Oxoglutarate [cytosol] + H+ [cytosol]
   Genes: WP_084034843.1

4. L alanine reversible transport via proton symport
   L-Alanine [extracellular space] + H+ [extracellular space] <-> L-Alanine [cytosol] + H+ [cytosol]
   Genes: WP_071308036.1

5. D arabinose reversible transport
   D Arabinose [extracellular space] <-> D Arabinose [cytosol]

6. Benzoate transport (diffusion)
   Benzoate [extracellular space] <-> Benzoate [cytosol]
   Genes: none (spontaneous)

7. Lysine/Cadaverine antiporter
   1,5-Diaminopentane [cytosol] + H+ [extracellular space] + L-Lysine [extracellular space] -> H+ [cytosol] + L-Lysine [cytosol] + 1,5-Diaminopentane [extracellular space]

8. Citrate transport via sodium symport
   Citrate [extracellular space] + Sodium [extracellular space] -> Citrate [cytosol] + Sodium [cytosol]
   Genes: WP_071310830.1

9. CO2 transporter via diffusion
   CO2 [extracellular space] <-> CO2 [cytosol]
   Genes: none (spontaneous)

10. M-diaminopimelic acid ABC transport
   ATP [cytosol] + H2O [cytosol] + Meso-2,6-Diaminoheptanedioate [extracellular space] -> Meso-2,6-Diaminoheptanedioate [cytosol] + ADP [cytosol] + H+ [cytosol] + Phosphate [cytosol]

11. Deoxycytidine transport in via proton symport
   Deoxycytidine [extracellular space] + H+ [extracellular space] -> Deoxycytidine [cytosol] + H+ [cytosol]
   Genes: WP_071310454.1

12. D lactate transport via proton symport
   H+ [extracellular space] + D-Lactate [extracellular space] <-> H+ [cytosol] + D-Lactate [cytosol]
   Genes: WP_071308002.1 or WP_071308586.1

13. Deoxyribose transport via ABC system
   ATP [cytosol] + H2O [cytosol] + Deoxyribose [extracellular space] -> ADP [cytosol] + H+ [cytosol] + Phosphate [cytosol] + Deoxyribose [cytosol]
   Genes: WP_071309248.1 and WP_071309249.1 and WP_071309250.1 and WP_084034615.1

14. Ethanolamine transport via diffusion  extracellular
   Ethanolamine [extracellular space] <-> Ethanolamine [cytosol]

15. Glycolate transport via proton symport, reversible
   Glycolate [extracellular space] + H+ [extracellular space] <-> Glycolate [cytosol] + H+ [cytosol]
   Genes: WP_071308586.1

16. Guanine reversible transport via proton symport
   Guanine [extracellular space] + H+ [extracellular space] -> Guanine [cytosol] + H+ [cytosol]
   Genes: WP_071308821.1

17. H2O transport via diffusion
   H2O [extracellular space] <-> H2O [cytosol]
   Genes: none (spontaneous)

18. H2St
   Hydrogen sulfide [extracellular space] <-> Hydrogen sulfide [cytosol]
   Genes: none (spontaneous)

19. Hypoxanthine reversible transport via proton symport
   H+ [extracellular space] + Hypoxanthine [extracellular space] -> H+ [cytosol] + Hypoxanthine [cytosol]
   Genes: WP_071308821.1

20. Indole transport via proton symport, reversible
   H+ [extracellular space] + Indole [extracellular space] <-> H+ [cytosol] + Indole [cytosol]

21. Lactose transport via proton symport
   H+ [extracellular space] + Lactose [extracellular space] <-> H+ [cytosol] + Lactose [cytosol]

22. L lactate reversible transport via proton symport
   H+ [extracellular space] + L-Lactate [extracellular space] <-> H+ [cytosol] + L-Lactate [cytosol]
   Genes: WP_071308586.1

23. Sodium proton antiporter  HNA is 11
   Sodium [cytosol] + H+ [extracellular space] -> H+ [cytosol] + Sodium [extracellular space]
   Genes: WP_071308639.1 or WP_071308640.1 or WP_071308641.1 or WP_071308642.1 or WP_071308643.1 or WP_071308762.1 or WP_071308794.1 or WP_084034559.1

24. Ammonia reversible transport
   Ammonium [extracellular space] <-> Ammonium [cytosol]
   Genes: WP_071308483.1 (can also be spontaneous)

25. NO transport (diffusion)
   Nitric oxide [extracellular space] <-> Nitric oxide [cytosol]

26. O2 transport  diffusion
   O2 [extracellular space] <-> O2 [cytosol]
   Genes: none (spontaneous)

27. Pantothenate sodium symporter
   Sodium [extracellular space] + (R)-Pantothenate [extracellular space] <-> Sodium [cytosol] + (R)-Pantothenate [cytosol]
   Genes: WP_071309122.1

28. L proline reversible transport via proton symport
   H+ [extracellular space] + L-Proline [extracellular space] <-> H+ [cytosol] + L-Proline [cytosol]
   Genes: WP_071307932.1 or WP_071308522.1 or WP_071309509.1

29. Na+/Proline-L symporter
   Sodium [extracellular space] + L-Proline [extracellular space] -> Sodium [cytosol] + L-Proline [cytosol]
   Genes: WP_071307932.1 or WP_071309509.1

30. SO4t4 2
   2 Sodium [extracellular space] + Sulfate [extracellular space] -> 2 Sodium [cytosol] + Sulfate [cytosol]
   Genes: WP_071308932.1

31. Spermidine transport out via proton antiport
   Spermidine [cytosol] + H+ [extracellular space] -> H+ [cytosol] + Spermidine [extracellular space]
   Genes: WP_071310645.1

32. Succinate transport via proton symport
   H+ [extracellular space] + Succinate [extracellular space] <-> H+ [cytosol] + Succinate [cytosol]
   Genes: WP_084034843.1

33. Uridine transport in via proton symport
   H+ [extracellular space] + Uridine [extracellular space] -> H+ [cytosol] + Uridine [cytosol]
   Genes: WP_071310454.1